Pathway: RNA polymerase - Caproicibacter fermentans
KEGG pathway cfem03020
Organism: Caproicibacter fermentans (Prokaryotes > Bacteria > Clostridia > Caproicibacter)
Genes are placed on KEGG's reference pathway by orthology. The organism may not use every step.
Class: Genetic Information Processing > Transcription

[Genes]
rpoB (HCR03_03005): DNA-directed RNA polymerase subunit beta [K03043; EC 2.7.7.6]
rpoC (HCR03_03000): DNA-directed RNA polymerase subunit beta' [K03046; EC 2.7.7.6]
HCR03_10305: DNA-directed RNA polymerase subunit alpha [K03040; EC 2.7.7.6]
HCR03_03415: DNA-directed RNA polymerase subunit omega [K03060; EC 2.7.7.6]
